# Igkv11-125
Organism: Mus musculus (translated from human by orthology)
Identifier: A0A0G2JEK4

Regulation collected from pathway and interaction resources:
Binding partners, no direction known: Igkv11-125 [DIP, HINT, IntAct; PMID 20462490, 18400753, 18768467, 24157440, 9990143]